Pentose phosphate pathway in Brachyspira pilosicoli P43/6/78

Class: Carbohydrate degradation. Proteins placed by automatic annotation (unreviewed entries).

Sub-pathway: D-glyceraldehyde 3-phosphate and beta-D-fructose 6-phosphate from D-ribose 5-phosphate and D-xylulose 5-phosphate (non-oxidative stage)
Step 2 of 3: transaldolase (EC 2.2.1.2). Genes: tal (BPP43_09580, A0A3B6VMX9)
  D-sedoheptulose 7-phosphate + D-glyceraldehyde 3-phosphate = D-erythrose 4-phosphate + beta-D-fructose 6-phosphate [RHEA:17053]
